Protein lipoylation via exogenous pathway in Niallia endozanthoxylica

Class: Protein modification. Proteins placed by automatic annotation (unreviewed entries).

Sub-pathway: protein N(6)-(lipoyl)lysine from lipoate
Step 1 of 2: lipoate--protein ligase (EC 6.3.1.20). Genes: F4V44_05730 (A0A5J5HXH8)
  L-lysyl-[lipoyl-carrier protein] + (R)-lipoate + ATP = N(6)-[(R)-lipoyl]-L-lysyl-[lipoyl-carrier protein] + AMP + diphosphate + H(+) [RHEA:49288]
